Alanine and Aspartate Metabolism in Brachybacterium phenoliresistens W13A50
Subsystem of EMBL GEMs Brachybacterium phenoliresistens W13A50, a genome-scale metabolic model of Brachybacterium phenoliresistens W13A50. It holds 6 reactions and 8 genes.
The model file names no subsystems; reactions are grouped by the subsystem or pathway that their identifiers have in BiGG, VMH, KEGG or MetaCyc, so a group may be only a fragment of its pathway.

1. Alanine racemase, EC 5.1.1.1
   L-Alanine ⇌ D-Alanine  (cytosol)
   Genes: WP_038370660.1

2. L-alanine transaminase, EC 2.6.1.2
   2-Oxoglutarate + L-Alanine ⇌ L-Glutamate + Pyruvate  (cytosol)
   Genes: WP_038372040.1

3. Aspartate transaminase, EC 2.6.1.1
   2-Oxoglutarate + L-Aspartate ⇌ L-Glutamate + Oxaloacetate  (cytosol)
   Genes: WP_038371302.1 or WP_038372040.1 or WP_051486666.1 or WP_084148527.1

4. L-asparaginase, EC 3.5.1.38
   L-Asparagine + H2O → L-Aspartate + Ammonium  (cytosol)
   Genes: WP_038373394.1

5. L-aspartate oxidase, EC 1.4.3.2
   L-Aspartate + H2O + O2 → Hydrogen peroxide + Ammonium + Oxaloacetate  (cytosol)
   Genes: WP_084148412.1

6. L-aspartase, EC 4.3.1.1
   L-Aspartate → Fumarate + Ammonium  (cytosol)
   Genes: WP_084148315.1